EMBL GEMs Alishewanella agri BL06: Transport
Organism: Alishewanella agri BL06
49 reactions and 43 genes.
The model file names no subsystems; reactions are grouped by the subsystem or pathway that their identifiers have in BiGG, VMH, KEGG or MetaCyc, so a group may be only a fragment of its pathway.

1. 2 Phosphoglycolate transport inout via proton symport
   H+ [extracellular space] + 2-Phosphoglycolate [extracellular space] <-> 2-Phosphoglycolate [cytosol] + H+ [cytosol]

2. Adenosine transport in via proton symport
   Adenosine [extracellular space] + H+ [extracellular space] -> Adenosine [cytosol] + H+ [cytosol]
   Genes: WP_008985862.1

3. L-arabinose transport via proton symport
   L-Arabinose [extracellular space] + H+ [extracellular space] <-> L-Arabinose [cytosol] + H+ [cytosol]
   Genes: WP_008984985.1

4. L aspartate reversible transport via proton symport
   L-Aspartate [extracellular space] + H+ [extracellular space] <-> L-Aspartate [cytosol] + H+ [cytosol]
   Genes: WP_008983404.1

5. Calcium efflux  via ABC system, EC 3.6.3, 3.6.3.8
   ATP [cytosol] + Calcium [cytosol] + H2O [cytosol] -> ADP [cytosol] + H+ [cytosol] + Phosphate [cytosol] + Calcium [extracellular space]
   Genes: WP_008983196.1

6. Cadmium transport out via ABC system, EC 3.6.3.46
   ATP [cytosol] + Cadmium [cytosol] + H2O [cytosol] -> ADP [cytosol] + H+ [cytosol] + Phosphate [cytosol] + Cadmium [extracellular space]
   Genes: WP_008984044.1

7. Cadminum transport out via antiport
   Cadmium [cytosol] + H+ [extracellular space] + Potassium [extracellular space] -> H+ [cytosol] + Potassium [cytosol] + Cadmium [extracellular space]
   Genes: WP_008984927.1

8. Citrate transport in via Mn complex
   Citrate [extracellular space] + H+ [extracellular space] + Mn2+ [extracellular space] -> Citrate [cytosol] + H+ [cytosol] + Mn2+ [cytosol]

9. Cobalt (Co+2) transport via diffusion (extracellular to cytoplasm)
   Co2+ [cytosol] <-> Co2+ [extracellular space]
   Genes: WP_008984134.1

10. Cytidine transport in via proton symport
   Cytidine [extracellular space] + H+ [extracellular space] -> Cytidine [cytosol] + H+ [cytosol]
   Genes: WP_008985862.1

11. D-alanine transport via proton symport
   D-Alanine [extracellular space] + H+ [extracellular space] <-> D-Alanine [cytosol] + H+ [cytosol]
   Genes: WP_008983271.1 or WP_008983571.1

12. D-serine transport via proton symport
   H+ [extracellular space] + D-Serine [extracellular space] <-> H+ [cytosol] + D-Serine [cytosol]
   Genes: WP_008983271.1

13. D-fructose transport via PEP:Pyr PTS
   Phosphoenolpyruvate [cytosol] + D-Fructose [extracellular space] -> D-Fructose 1-phosphate [cytosol] + Pyruvate [cytosol]
   Genes: WP_008984630.1 or (WP_008983007.1 and WP_008984630.1 and WP_008984632.1)

14. D galactose transport in via proton symport
   D-Galactose [extracellular space] + H+ [extracellular space] -> D-Galactose [cytosol] + H+ [cytosol]
   Genes: WP_008984987.1

15. L-glutamate transport via ABC system, EC 3.6.3.21
   ATP [cytosol] + H2O [cytosol] + L-Glutamate [extracellular space] -> ADP [cytosol] + L-Glutamate [cytosol] + H+ [cytosol] + Phosphate [cytosol]
   Genes: WP_008984621.1 and WP_008984691.1

16. L glutamate transport via proton symport  reversible
   L-Glutamate [extracellular space] + H+ [extracellular space] <-> L-Glutamate [cytosol] + H+ [cytosol]
   Genes: WP_008983404.1 or WP_040291117.1

17. Na+/glutamate symport
   L-Glutamate [extracellular space] + Sodium [extracellular space] -> L-Glutamate [cytosol] + Sodium [cytosol]
   Genes: WP_040291117.1

18. Hexadecanoate transport via proton symport
   H+ [extracellular space] + Hexadecanoate (n-C16:0) [extracellular space] -> H+ [cytosol] + Hexadecanoate (n-C16:0) [cytosol]
   Genes: WP_008983819.1

19. Hexadecanoate transport via proton symport
   H+ [periplasm] + Hexadecanoate (n-C16:0) [periplasm] -> H+ [cytosol] + Hexadecanoate (n-C16:0) [cytosol]
   Genes: WP_008983575.1 or WP_008983819.1

20. Inositol transport in via proton symport
   H+ [extracellular space] + Myo-Inositol [extracellular space] <-> H+ [cytosol] + Myo-Inositol [cytosol]

21. Malate HNa lactate antiporter
   L-Lactate [cytosol] + Sodium [cytosol] + 2 H+ [extracellular space] + L-Malate [extracellular space] -> 2 H+ [cytosol] + L-Malate [cytosol] + L-Lactate [extracellular space] + Sodium [extracellular space]
   Genes: WP_008983639.1

22. MALTHPabc
   ATP [cytosol] + H2O [cytosol] + Maltoheptaose [extracellular space] -> ADP [cytosol] + H+ [cytosol] + Maltoheptaose [cytosol] + Phosphate [cytosol]

23. MAN1P transport inout via proton symport
   H+ [extracellular space] + D-Mannose 1-phosphate [extracellular space] <-> H+ [cytosol] + D-Mannose 1-phosphate [cytosol]

24. Magnesium transport in/out via permease (no H+)
   Magnesium [extracellular space] -> Magnesium [cytosol]
   Genes: WP_008984134.1 or WP_008984135.1 or WP_008984648.1

25. NADH: quinone oxidoreductas, NQR-type
   4 H+ [cytosol] + Sodium [cytosol] + NADH [cytosol] + Ubiquinone-8 [cytosol] -> NAD+ [cytosol] + Ubiquinol-8 [cytosol] + 3 H+ [periplasm] + Sodium [periplasm]
   Genes: WP_008607202.1 and WP_008984406.1 and WP_008984407.1 and WP_008984408.1 and WP_008984409.1 and WP_008984410.1

26. Ammonia ireversible transport (periplasm)
   H+ [periplasm] + Ammonium [periplasm] -> H+ [cytosol] + Ammonium [cytosol]
   Genes: WP_008985432.1

27. Nickel transport via ABC system, EC 3.6.3.24
   ATP [cytosol] + H2O [cytosol] + Nickel [extracellular space] -> ADP [cytosol] + H+ [cytosol] + Nickel [cytosol] + Phosphate [cytosol]

28. O-antigen unit (O5) translocase
   H+ [periplasm] + Undecaprenyl diphosphate galactose-rhamnose-mannose-abequose-acetyl [cytosol] -> H+ [cytosol] + Undecaprenyl diphosphate galactose-rhamnose-mannose-abequose-acetyl [periplasm]

29. O-antigen unit (O5) translocase
   Undecaprenyl diphosphate galactose-rhamnose-mannose-abequose-acetyl [periplasm] -> Undecaprenyl diphosphate galactose-rhamnose-mannose-abequose-acetyl [extracellular space]

30. Octadecanoate transport via proton symport
   H+ [extracellular space] + Octadecanoate (n-C18:0) [extracellular space] -> H+ [cytosol] + Octadecanoate (n-C18:0) [cytosol]
   Genes: WP_008983819.1

31. Octadecanoate transport via proton symport
   H+ [periplasm] + Octadecanoate (n-C18:0) [periplasm] -> H+ [cytosol] + Octadecanoate (n-C18:0) [cytosol]
   Genes: WP_008983879.1

32. Octadecenoate transport via proton symport
   H+ [periplasm] + Octadecenoate (n-C18:1) [periplasm] -> H+ [cytosol] + Octadecenoate (n-C18:1) [cytosol]
   Genes: WP_008983879.1

33. Phosphate transport via ABC system, EC 3.6.3.27
   ATP [cytosol] + H2O [cytosol] + Phosphate [extracellular space] -> ADP [cytosol] + H+ [cytosol] + 2 Phosphate [cytosol]
   Genes: WP_082628998.1

34. Phosphate transport in/out via three Na+ symporter
   3 Sodium [extracellular space] + Phosphate [extracellular space] -> 3 Sodium [cytosol] + Phosphate [cytosol]
   Genes: WP_008985895.1

35. Ferredoxin:NAD oxidoreductase ( 2 protons traslocation)
   3 H+ [cytosol] + NAD+ [cytosol] + Ferredoxin (reduced form 4:2) [cytosol] -> NADH [cytosol] + 2 H+ [extracellular space] + Ferredoxin (oxidized form 4:2) [cytosol]
   Genes: WP_008983743.1 and WP_008983744.1 and WP_008983745.1 and WP_008983746.1 and WP_008983747.1 and WP_008983748.1

36. Sulfate transport in via proton symport
   H+ [extracellular space] + Sulfate [extracellular space] -> H+ [cytosol] + Sulfate [cytosol]
   Genes: WP_008985800.1

37. Spermidine transport in via proton symport
   H+ [periplasm] + Spermidine [periplasm] -> H+ [cytosol] + Spermidine [cytosol]

38. Sulfur diffusion
   Sulfur [extracellular space] <-> Sulfur [cytosol]
   Genes: none (spontaneous)

39. Sulfate transport via ABC system, EC 3.6.3.25
   ATP [cytosol] + H2O [cytosol] + Sulfate [extracellular space] -> ADP [cytosol] + H+ [cytosol] + Phosphate [cytosol] + Sulfate [cytosol]
   Genes: WP_008983381.1 and WP_008983382.1 and WP_008983383.1 and WP_008984621.1

40. Thymidine transport in via proton symport
   H+ [extracellular space] + Thymidine [extracellular space] -> H+ [cytosol] + Thymidine [cytosol]
   Genes: WP_008985862.1

41. Trehalose transport via PEP:Pyr PTS, EC 2.7.1.69
   Phosphoenolpyruvate [cytosol] + Trehalose [extracellular space] -> Pyruvate [cytosol] + Alpha,alpha'-Trehalose 6-phosphate [cytosol]

42. Thiosulfate transport via ABC system, EC 3.6.3.25
   ATP [cytosol] + H2O [cytosol] + Thiosulfate [extracellular space] -> ADP [cytosol] + H+ [cytosol] + Phosphate [cytosol] + Thiosulfate [cytosol]
   Genes: WP_008983381.1 and WP_008983382.1 and WP_008983383.1 and WP_008984621.1

43. Tetradecanoate transport via proton symport
   H+ [extracellular space] + Tetradecanoate (n-C14:0) [extracellular space] -> H+ [cytosol] + Tetradecanoate (n-C14:0) [cytosol]
   Genes: WP_008983819.1

44. Citrate transport in via Zn complex
   Citrate [extracellular space] + H+ [extracellular space] + Zinc [extracellular space] -> Citrate [cytosol] + H+ [cytosol] + Zinc [cytosol]

45. Zinc transport out via antiport
   Zinc [cytosol] + H+ [extracellular space] + Potassium [extracellular space] -> H+ [cytosol] + Potassium [cytosol] + Zinc [extracellular space]
   Genes: WP_008984927.1

46. Copper transport via ABC system, EC 3.6.3.4
   ATP [cytosol] + H2O [cytosol] + Cu2+ [extracellular space] -> ADP [cytosol] + Cu2+ [cytosol] + H+ [cytosol] + Phosphate [cytosol]

47. Copper export via ATPase, EC 3.6.3.4
   ATP [cytosol] + Cu2+ [cytosol] + H2O [cytosol] -> ADP [cytosol] + H+ [cytosol] + Phosphate [cytosol] + Cu2+ [extracellular space]
   Genes: WP_008985517.1

48. Nitrite transport in via proton symport, reversible
   H+ [extracellular space] + Nitrite [extracellular space] <-> H+ [cytosol] + Nitrite [cytosol]
   Genes: WP_008985362.1

49. Nitrate transport in via nitrite antiport
   Nitrite [cytosol] + Nitrate [extracellular space] -> Nitrate [cytosol] + Nitrite [extracellular space]
   Genes: WP_008985362.1